A KEGG organism pathway
Organism: Corynebacterium hadale (Prokaryotes > Bacteria > Actinomycetota > Corynebacterium)
Derived from the reference map by orthology, which does not show that the pathway is active here.

## Reaction sequence 1
1) 3-Phospho-D-glycerate => 3-Phosphonooxypyruvate. 3-Phospho-D-glycerate + NAD+ <=> 3-Phosphonooxypyruvate + NADH + H+ (R01513, EC 1.1.1.95). Catalysed by D-3-phosphoglycerate dehydrogenase / 2-oxoglutarate reductase: serA (CHAD_05515).
2) 3-Phosphonooxypyruvate => O-Phospho-L-serine. O-Phospho-L-serine + 2-Oxoglutarate <=> 3-Phosphonooxypyruvate + L-Glutamate (R04173, EC 2.6.1.52). Catalysed by phosphoserine aminotransferase: serC (CHAD_03530).
3) O-Phospho-L-serine => L-Serine. O-Phospho-L-serine + H2O <=> L-Serine + Orthophosphate (R00582, EC 3.1.3.3). Catalysed by phosphoserine phosphatase: serB2 (CHAD_09970).

## Reaction sequence 2 (genes listed for only part of it)
1) D-Ribulose 5-phosphate + Formaldehyde => D-arabino-Hex-3-ulose 6-phosphate. Reaction R05338. No gene is listed for this step.
2) D-arabino-Hex-3-ulose 6-phosphate => D-Fructose 6-phosphate. Reaction R05339. No gene is listed for this step.
3) D-Fructose 6-phosphate => D-Fructose 1,6-bisphosphate. ATP + D-Fructose 6-phosphate <=> ADP + D-Fructose 1,6-bisphosphate (R00756, EC 2.7.1.11). Catalysed by ATP-dependent phosphofructokinase / diphosphate-dependent phosphofructokinase: pfkA (CHAD_05400).
4) D-Fructose 1,6-bisphosphate <=> D-Glyceraldehyde 3-phosphate. D-Fructose 1,6-bisphosphate <=> Glycerone phosphate + D-Glyceraldehyde 3-phosphate (R01068, EC 4.1.2.13). Catalysed by fructose-bisphosphate aldolase, class II: fba (CHAD_10845).

## Further reactions
Glycine => L-Serine. 5,10-Methylenetetrahydrofolate + Glycine + H2O <=> Tetrahydrofolate + L-Serine (R00945, EC 2.1.2.1). Catalysed by glycine hydroxymethyltransferase: glyA1 (CHAD_04300).
2-Phospho-D-glycerate <=> Phosphoenolpyruvate. 2-Phospho-D-glycerate <=> Phosphoenolpyruvate + H2O (R00658, EC 4.2.1.11). Catalysed by enolase 1/2/3: eno (CHAD_09045).
Phosphoenolpyruvate => Oxaloacetate. Orthophosphate + Oxaloacetate <=> H2O + Phosphoenolpyruvate + CO2 (R00345, EC 4.1.1.31). Catalysed by phosphoenolpyruvate carboxylase: ppc (CHAD_02290).
Oxaloacetate => (S)-Malate. (S)-Malate + NAD+ <=> Oxaloacetate + NADH + H+ (R00342, EC 1.1.1.37). Catalysed by malate dehydrogenase: mdh (CHAD_09525).
Acetate <=> Acetyl phosphate. ATP + Acetate <=> ADP + Acetyl phosphate (R00315, EC 2.7.2.1). Catalysed by acetate kinase: ackA (CHAD_10795).
Acetyl phosphate <=> Acetyl-CoA. Acetyl-CoA + Orthophosphate <=> CoA + Acetyl phosphate (R00230, EC 2.3.1.8). Catalysed by phosphate acetyltransferase: pta (CHAD_10800).
(2R)-3-Sulfolactate => 3-Sulfopyruvate. (2R)-3-Sulfolactate + NAD+ <=> 3-Sulfopyruvate + NADH + H+ (R07136, EC 1.1.1.37). Catalysed by malate dehydrogenase: mdh.
D-Fructose 1,6-bisphosphate => D-Fructose 6-phosphate. D-Fructose 1,6-bisphosphate + H2O <=> D-Fructose 6-phosphate + Orthophosphate (R00762, EC 3.1.3.11). Catalysed by fructose-1,6-bisphosphatase II: glpX (CHAD_04345).
L-Serine => 5,10-Methylenetetrahydromethanopterin. L-Serine + 5,6,7,8-Tetrahydromethanopterin <=> 5,10-Methylenetetrahydromethanopterin + Glycine + H2O (R09099, EC 2.1.2.1). Catalysed by glycine hydroxymethyltransferase: glyA1.
2-Phospho-D-glycerate <=> 3-Phospho-D-glycerate (R01518, EC 5.4.2.11). Catalysed by 2,3-bisphosphoglycerate-dependent phosphoglycerate mutase: gpmA (CHAD_01185).
Formate => CO2. Formate + NAD+ <=> H+ + CO2 + NADH (R00519, EC 1.17.1.9). Catalysed by formate dehydrogenase major subunit: fdhA (CHAD_04640), fdnG (CHAD_04645); formate dehydrogenase iron-sulfur subunit: fdnH (CHAD_04650).
Coenzyme F420 => Coenzyme F420-3. ATP + Coenzyme F420 + L-Glutamate <=> ADP + Coenzyme F420-3 + Orthophosphate (R09401, EC 6.3.2.32). Catalysed by gamma-F420-2:alpha-L-glutamate ligase: rimK (CHAD_09510).

Name of this pathway: Methane metabolism - Corynebacterium hadale
KEGG pathway chad00680
Class: Metabolism > Energy metabolism

## Modules complete in this genome
Serine biosynthesis, glycerate-3P => serine (M00020)
